Organism: Streptomyces turgidiscabies Car8. Proteins placed by automatic annotation (unreviewed entries).

Sub-pathway: CoA from (R)-pantothenate
Step 1 of 5: pantothenate kinase (EC 2.7.1.33). Genes: coaX (STRTUCAR8_04866, L7ETV8), coaA (STRTUCAR8_04421, L7FCP6)
  (R)-pantothenate + ATP = (R)-4'-phosphopantothenate + ADP + H(+) [RHEA:16373]
Step 3 of 5: phosphopantothenoylcysteine decarboxylase (EC 4.1.1.36); phosphopantothenate--cysteine ligase (CTP) (EC 6.3.2.5). Genes: coaBC (STRTUCAR8_02182, L7EU12)
  N-[(R)-4-phosphopantothenoyl]-L-cysteine + H(+) = (R)-4'-phosphopantetheine + CO2 [RHEA:16793]
  (R)-4'-phosphopantothenate + L-cysteine + CTP = N-[(R)-4-phosphopantothenoyl]-L-cysteine + CMP + diphosphate + H(+) [RHEA:19397]
Step 4 of 5: pantetheine-phosphate adenylyltransferase (EC 2.7.7.3). Genes: coaD (STRTUCAR8_07823, L7FCP9)
  (R)-4'-phosphopantetheine + ATP + H(+) = 3'-dephospho-CoA + diphosphate [RHEA:19801]
Step 5 of 5: dephospho-CoA kinase (EC 2.7.1.24). Genes: coaE (STRTUCAR8_02867, L7ER43)
  3'-dephospho-CoA + ATP = ADP + CoA + H(+) [RHEA:18245]

Pathway: coenzyme A biosynthesis (cofactor biosynthesis) in Streptomyces turgidiscabies Car8.
